Glycerophospholipid metabolism in Fenollaria timonensis GD5
Subsystem of AGORA2 Fenollaria timonensis GD5, a genome-scale metabolic model of Fenollaria timonensis GD5, version 2.01. It holds 80 reactions and 7 genes.

- 1-tetradecanoyl-sn-glycerol 3-phosphate + Myristoyl-ACP (n-C14:0ACP) => acyl carrier protein + 1,2-ditetradecanoyl-sn-glycerol 3-phosphate in the cytosol. 1-tetradecanoyl-sn-glycerol 3-phosphate O-acyltransferase (n-C14:0) (EC 2.3.1.51), encoded by BN3004_RS06295.
- CTP + H+ + 1,2-ditetradecanoyl-sn-glycerol 3-phosphate => CDP-1,2-ditetradecanoylglycerol + Diphosphate in the cytosol. CDP-diacylglycerol synthetase (n-C14:0) (EC 2.7.7.41), encoded by BN3004_RS06380.
- CDP-1,2-ditetradecanoylglycerol + Glycerol 3-phosphate => CMP + H+ + Phosphatidylglycerophosphate (ditetradecanoyl, n-C14:0) in the cytosol. Phosphatidylglycerol synthase (n-C14:0) (EC 2.7.8.5), encoded by BN3004_RS05625.
- 1-octadec-11-enoyl-sn-glycerol 3-phosphate + cis-octadec-11-enoyl-[acyl-carrier protein] (n-C18:1) => acyl carrier protein + 1,2-dioctadec-11-enoyl-sn-glycerol 3-phosphate in the cytosol. 1-octadec-7-enoyl-sn-glycerol 3-phosphate O-acyltransferase (n-C18:1) (EC 2.3.1.51), encoded by BN3004_RS06295.
- CTP + H+ + 1,2-dioctadec-11-enoyl-sn-glycerol 3-phosphate => CDP-1,2-dioctadec-11-enoylglycerol + Diphosphate in the cytosol. CDP-diacylglycerol synthetase (n-C18:1) (EC 2.7.7.41), encoded by BN3004_RS06380.
- CDP-1,2-dioctadec-11-enoylglycerol + Glycerol 3-phosphate => CMP + H+ + Phosphatidylglycerophosphate (dioctadec-11-enoyl, n-C18:1) in the cytosol. Phosphatidylglycerol synthase (n-C18:1) (EC 2.7.8.5), encoded by BN3004_RS05625.
- 1,2-Diacyl-sn-glycerol (dioctadecanoyl, n-C18:0) + ATP => ADP + H+ + 1,2-dioctadecanoyl-sn-glycerol 3-phosphate in the cytosol. diacylglycerol kinase (n-C18:0) (EC 2.7.1.107), no gene assigned.
- H+ + 1,2-dioctadecanoyl-sn-glycerol 3-phosphate + Phosphatidylglycerol (dioctadecanoyl, n-C18:0) => cardiolipin (tetraoctadecanoyl, n-C18:0) + H2O in the cytosol. cardiolipin hydrolase periplasm n C18 0, no gene assigned.
- CTP + H+ + 1,2-dioctadecanoyl-sn-glycerol 3-phosphate => CDP-1,2-dioctadecanoylglycerol + Diphosphate in the cytosol. CDP-diacylglycerol synthetase (n-C18:0) (EC 2.7.7.41), encoded by BN3004_RS06380.
- CDP-1,2-dioctadecanoylglycerol + Glycerol 3-phosphate => CMP + H+ + Phosphatidylglycerophosphate (dioctadecanoyl, n-C18:0) in the cytosol. Phosphatidylglycerol synthase (n-C18:0) (EC 2.7.8.5), encoded by BN3004_RS05625.
- H2O + Phosphatidylglycerophosphate (dioctadecanoyl, n-C18:0) => Phosphatidylglycerol (dioctadecanoyl, n-C18:0) + phosphate in the cytosol. phosphatidylglycerol phosphate phosphatase (n-C18:0) (EC 3.1.3.27), no gene assigned.
- CDP-1,2-dioctadecanoylglycerol + L-serine => CMP + H+ + phosphatidylserine (dioctadecanoyl, n-C18:0) in the cytosol. Phosphatidylserine syntase (n-C18:0) (EC 2.7.8.8), no gene assigned.
- H+ + phosphatidylserine (dioctadecanoyl, n-C18:0) => CO2 + phosphatidylethanolamine (dioctadecanoyl, n-C18:0) in the cytosol. Phosphatidylserine decarboxylase (n-C18:0) (EC 4.1.1.65), no gene assigned.
- H2O + 1,2-dioctadecanoyl-sn-glycerol 3-phosphate => 2-octadecanoyl-sn-glycerol 3-phosphate + octadecanoate (n-C18:0) in the cytosol. Phospholipase A1 (phosphatidate, n-C18:0) (EC 3.1.1.32), no gene assigned.
- 2-octadecanoyl-sn-glycerol 3-phosphate + H2O => Glycerol 3-phosphate + 2 H+ + octadecanoate (n-C18:0) in the cytosol. Lysophospholipase L2 (2-acylglycerophosphotidate, n-C18:0) (EC 3.1.1.5), encoded by BN3004_RS06470 or BN3004_RS04370.
- Glycerol 3-phosphate + NAD+ <=> Dihydroxyacetone phosphate + H+ + NADH in the cytosol. Glycerol-3-Phosphate Dehydrogenase (NAD) (EC 1.1.1.94), encoded by BN3004_RS07570.
- Dihydroxyacetone phosphate + H2O => glycerone + phosphate in the cytosol. Alkaline Phosphatase (EC 3.1.3.1), encoded by BN3004_RS06495.
- Glycerol 3-phosphate + NADP+ => Dihydroxyacetone phosphate + H+ + NADPH in the cytosol. glycerol-3-phosphate dehydrogenase (NADP) (EC 1.1.1.94), encoded by BN3004_RS07570.
- CDP-1,2-didodecanoylglycerol + Glycerol 3-phosphate => CMP + H+ + Phosphatidylglycerophosphate (didodecanoyl, n-C12:0) in the cytosol. Phosphatidylglycerol synthase (n-C12:0) (EC 2.7.8.5), encoded by BN3004_RS05625.
- CDP-1,2-ditetradec-7-enoylglycerol + Glycerol 3-phosphate => CMP + H+ + Phosphatidylglycerophosphate (ditetradec-7-enoyl, n-C14:1) in the cytosol. Phosphatidylglycerol synthase (n-C14:1) (EC 2.7.8.5), encoded by BN3004_RS05625.
- CDP-1,2-dihexadecanoylglycerol + Glycerol 3-phosphate => CMP + H+ + Phosphatidylglycerophosphate (dihexadecanoyl, n-C16:0) in the cytosol. Phosphatidylglycerol synthase (n-C16:0) (EC 2.7.8.5), encoded by BN3004_RS05625.
- CDP-1,2-dihexadec-9-enoylglycerol + Glycerol 3-phosphate => CMP + H+ + Phosphatidylglycerophosphate (dihexadec-9-enoyl, n-C16:1) in the cytosol. Phosphatidylglycerol synthase (n-C16:1) (EC 2.7.8.5), encoded by BN3004_RS05625.
- CDP-1,2-dianteisopentadecanoylglycerol (12-methyl-tetradecanoyl, anteiso-C15) + Glycerol 3-phosphate => CMP + H+ + Phosphatidylglycerophosphate (12-methyl-tetradecanoyl, anteiso-C15) in the cytosol. anteisopentadecanoyl-CDPdiacylglycerolsn-glycerol-3-phosphate 3-phosphatidyltransferase (EC 2.7.8.5), encoded by BN3004_RS05625.
- CDP-1,2-dianteisoheptadecanoylglycerol (14-methyl-hexadecanoyl, anteiso-C17) + Glycerol 3-phosphate => CMP + H+ + Phosphatidylglycerophosphate (14-methyl-hexadecanoyl, anteiso-C17) in the cytosol. anteisoheptadecanoyl-CDPdiacylglycerolsn-glycerol-3-phosphate 3-phosphatidyltransferase (EC 2.7.8.5), encoded by BN3004_RS05625.
- CDP-1,2-diisotetradecanoylglycerol (12-methyl-tridecanoyl, iso-C14) + Glycerol 3-phosphate => CMP + H+ + Phosphatidylglycerophosphate (12-methyltridecanoyl, iso-C14) in the cytosol. isotetradecanoyl-CDPdiacylglycerolsn-glycerol-3-phosphate 3-phosphatidyltransferase (EC 2.7.8.5), encoded by BN3004_RS05625.
- CDP-1,2-diisopentadecanoylglycerol (13-methyl-tetradecanoyl, iso-C15) + Glycerol 3-phosphate => CMP + H+ + Phosphatidylglycerophosphate (13-methyltetradecanoyl, iso-C15) in the cytosol. isopentadecanoyl-CDPdiacylglycerolsn-glycerol-3-phosphate 3-phosphatidyltransferase (EC 2.7.8.5), encoded by BN3004_RS05625.
- CDP-1,2-diisohexadecanoylglycerol (14-methyl-pentadecanoyl, iso-C16) + Glycerol 3-phosphate => CMP + H+ + Phosphatidylglycerophosphate (14-methylpentadecanoyl, iso-C16) in the cytosol. isohexadecanoyl-CDPdiacylglycerolsn-glycerol-3-phosphate 3-phosphatidyltransferase (EC 2.7.8.5), encoded by BN3004_RS05625.
- CDP-1,2-diisoheptadecanoylglycerol (15-methyl-hexadecanoyl, iso-C17) + Glycerol 3-phosphate => CMP + H+ + Phosphatidylglycerophosphate (15-methyl-hexadecanoyl, iso-C17) in the cytosol. isoheptadecanoyl-CDPdiacylglycerolsn-glycerol-3-phosphate 3-phosphatidyltransferase (EC 2.7.8.5), encoded by BN3004_RS05625.
- CTP + H+ + 1,2-didodecanoyl-sn-glycerol 3-phosphate => CDP-1,2-didodecanoylglycerol + Diphosphate in the cytosol. CDP-diacylglycerol synthetase (n-C12:0) (EC 2.7.7.41), encoded by BN3004_RS06380.
- CTP + H+ + 1,2-ditetradec-7-enoyl-sn-glycerol 3-phosphate => CDP-1,2-ditetradec-7-enoylglycerol + Diphosphate in the cytosol. CDP-diacylglycerol synthetase (n-C14:1) (EC 2.7.7.41), encoded by BN3004_RS06380.
- CTP + H+ + 1,2-dihexadecanoyl-sn-glycerol 3-phosphate => CDP-1,2-dihexadecanoylglycerol + Diphosphate in the cytosol. CDP-diacylglycerol synthetase (n-C16:0) (EC 2.7.7.41), encoded by BN3004_RS06380.
- CTP + H+ + 1,2-dihexadec-9-enoyl-sn-glycerol 3-phosphate => CDP-1,2-dihexadec-9-enoylglycerol + Diphosphate in the cytosol. CDP-diacylglycerol synthetase (n-C16:1) (EC 2.7.7.41), encoded by BN3004_RS06380.
- CTP + H+ + 1,2-dianteisopentadecanoyl-sn-glycerol 3-phosphate (12-methyl-tetradecanoyl, anteiso-C15) => CDP-1,2-dianteisopentadecanoylglycerol (12-methyl-tetradecanoyl, anteiso-C15) + Diphosphate in the cytosol. anteisopentadecanoyl-phosphatidate cytidylyltransferase (EC 2.7.7.41), encoded by BN3004_RS06380.
- CTP + H+ + 1,2-dianteisoheptadecanoyl-sn-glycerol 3-phosphate (14-methyl-hexadecanoyl, anteiso-C17) => CDP-1,2-dianteisoheptadecanoylglycerol (14-methyl-hexadecanoyl, anteiso-C17) + Diphosphate in the cytosol. anteisoheptadecanoyl-phosphatidate cytidylyltransferase (EC 2.7.7.41), encoded by BN3004_RS06380.
- CTP + H+ + 1,2-diisotetradecanoyl-sn-glycerol 3-phosphate (12-methyl-tridecanoyl, iso-C14) => CDP-1,2-diisotetradecanoylglycerol (12-methyl-tridecanoyl, iso-C14) + Diphosphate in the cytosol. isotetradecanoyl-phosphatidate cytidylyltransferase (EC 2.7.7.41), encoded by BN3004_RS06380.
- CTP + H+ + 1,2-diisopentadecanoyl-sn-glycerol 3-phosphate (13-methyl-tetradecanoyl, iso-C15) => CDP-1,2-diisopentadecanoylglycerol (13-methyl-tetradecanoyl, iso-C15) + Diphosphate in the cytosol. isopentadecanoyl-phosphatidate cytidylyltransferase (EC 2.7.7.41), encoded by BN3004_RS06380.
- CTP + H+ + 1,2-diisohexadecanoyl-sn-glycerol 3-phosphate (14-methyl-pentadecanoyl, iso-C16) => CDP-1,2-diisohexadecanoylglycerol (14-methyl-pentadecanoyl, iso-C16) + Diphosphate in the cytosol. isohexadecanoyl-phosphatidate cytidylyltransferase (EC 2.7.7.41), encoded by BN3004_RS06380.
- CTP + H+ + 1,2-diisoheptadecanoyl-sn-glycerol 3-phosphate (15-methyl-hexadecanoyl, iso-C17) => CDP-1,2-diisoheptadecanoylglycerol (15-methyl-hexadecanoyl, iso-C17) + Diphosphate in the cytosol. isoheptadecanoyl-phosphatidate cytidylyltransferase (EC 2.7.7.41), encoded by BN3004_RS06380.
- 1-acyl-sn-glycerol 3-phosphate(2-) + H2O => laurate + Glycerol 3-phosphate + H+ in the cytosol. Lysophospholipase L1 (2-acylglycerophosphotidate, n-C12:0) (EC 3.1.1.5), encoded by BN3004_RS06470 or BN3004_RS04370.
- 1-tetradecanoyl-sn-glycerol 3-phosphate + H2O => Glycerol 3-phosphate + H+ + tetradecanoate (n-C14:0) in the cytosol. Lysophospholipase L1 (2-acylglycerophosphotidate, n-C14:0) (EC 3.1.1.5), encoded by BN3004_RS06470 or BN3004_RS04370.
- 1-tetradec-7-enoyl-sn-glycerol 3-phosphate + H2O => Glycerol 3-phosphate + H+ + tetradecenoate (n-C14:1) in the cytosol. Lysophospholipase L1 (2-acylglycerophosphotidate, n-C14:1) (EC 3.1.1.5), encoded by BN3004_RS04370 or BN3004_RS06470.
- 1-hexadecanoyl-sn-glycerol 3-phosphate + H2O => Glycerol 3-phosphate + H+ + Hexadecanoate (n-C16:0) in the cytosol. Lysophospholipase L1 (2-acylglycerophosphotidate, n-C16:0) (EC 3.1.1.5), encoded by BN3004_RS04370 or BN3004_RS06470.
- 1-hexadec-9-enoyl-sn-glycerol 3-phosphate + H2O => Glycerol 3-phosphate + H+ + Hexadecenoate (n-C16:1) in the cytosol. Lysophospholipase L1 (2-acylglycerophosphotidate, n-C16:1) (EC 3.1.1.5), encoded by BN3004_RS04370 or BN3004_RS06470.
- 1-octadecanoyl-sn-glycerol 3-phosphate + H2O => Glycerol 3-phosphate + H+ + octadecanoate (n-C18:0) in the cytosol. Lysophospholipase L1 (2-acylglycerophosphotidate, n-C18:0) (EC 3.1.1.5), encoded by BN3004_RS06470 or BN3004_RS04370.
- 1-octadec-11-enoyl-sn-glycerol 3-phosphate + H2O => Glycerol 3-phosphate + H+ + octadecenoate (n-C18:1) in the cytosol. Lysophospholipase L1 (2-acylglycerophosphotidate, n-C18:1) (EC 3.1.1.5), encoded by BN3004_RS06470 or BN3004_RS04370.
- 1-Acyl-sn-glycero-3-phosphoethanolamine (n-C12:0) + H2O => laurate + sn-Glycero-3-phosphoethanolamine + H+ in the cytosol. Lysophospholipase L1 (2-acylglycerophosphoethanolamine, n-C12:0) (EC 3.1.1.5), encoded by BN3004_RS06470 or BN3004_RS04370.
- 1-Acyl-sn-glycero-3-phosphoethanolamine (n-C14:0) + H2O => sn-Glycero-3-phosphoethanolamine + H+ + tetradecanoate (n-C14:0) in the cytosol. Lysophospholipase L1 (2-acylglycerophosphoethanolamine, n-C14:0) (EC 3.1.1.5), encoded by BN3004_RS04370 or BN3004_RS06470.
- 1-Acyl-sn-glycero-3-phosphoethanolamine (n-C14:1) + H2O => sn-Glycero-3-phosphoethanolamine + H+ + tetradecenoate (n-C14:1) in the cytosol. Lysophospholipase L1 (2-acylglycerophosphoethanolamine, n-C14:1) (EC 3.1.1.5), encoded by BN3004_RS06470 or BN3004_RS04370.
- 1-Acyl-sn-glycero-3-phosphoethanolamine (n-C16:0) + H2O => sn-Glycero-3-phosphoethanolamine + H+ + Hexadecanoate (n-C16:0) in the cytosol. Lysophospholipase L1 (2-acylglycerophosphoethanolamine, n-C16:0) (EC 3.1.1.5), encoded by BN3004_RS06470 or BN3004_RS04370.
- 1-Acyl-sn-glycero-3-phosphoethanolamine (n-C16:1) + H2O => sn-Glycero-3-phosphoethanolamine + H+ + Hexadecenoate (n-C16:1) in the cytosol. Lysophospholipase L1 (2-acylglycerophosphoethanolamine, n-C16:1) (EC 3.1.1.5), encoded by BN3004_RS04370 or BN3004_RS06470.
- 1-Acyl-sn-glycero-3-phosphoethanolamine (n-C18:0) + H2O => sn-Glycero-3-phosphoethanolamine + H+ + octadecanoate (n-C18:0) in the cytosol. Lysophospholipase L1 (2-acylglycerophosphoethanolamine, n-C18:0) (EC 3.1.1.5), encoded by BN3004_RS06470 or BN3004_RS04370.
- 1-Acyl-sn-glycero-3-phosphoethanolamine (n-C18:1) + H2O => sn-Glycero-3-phosphoethanolamine + H+ + octadecenoate (n-C18:1) in the cytosol. Lysophospholipase L1 (2-acylglycerophosphoethanolamine, n-C18:1) (EC 3.1.1.5), encoded by BN3004_RS04370 or BN3004_RS06470.
- 1-Acyl-sn-glycero-3-phosphoglycerol (n-C12:0) + H2O => laurate + Glycerophosphoglycerol + H+ in the cytosol. Lysophospholipase L1 (2-acylglycerophosphoglycerol, n-C12:0) (EC 3.1.1.5), encoded by BN3004_RS04370 or BN3004_RS06470.
- 1-Acyl-sn-glycero-3-phosphoglycerol (n-C14:0) + H2O => Glycerophosphoglycerol + H+ + tetradecanoate (n-C14:0) in the cytosol. Lysophospholipase L1 (2-acylglycerophosphoglycerol, n-C14:0) (EC 3.1.1.5), encoded by BN3004_RS04370 or BN3004_RS06470.
- 1-Acyl-sn-glycero-3-phosphoglycerol (n-C14:1) + H2O => Glycerophosphoglycerol + H+ + tetradecenoate (n-C14:1) in the cytosol. Lysophospholipase L1 (2-acylglycerophosphoglycerol, n-C14:1) (EC 3.1.1.5), encoded by BN3004_RS04370 or BN3004_RS06470.
- 1-Acyl-sn-glycero-3-phosphoglycerol (n-C16:0) + H2O => Glycerophosphoglycerol + H+ + Hexadecanoate (n-C16:0) in the cytosol. Lysophospholipase L1 (2-acylglycerophosphoglycerol, n-C16:0) (EC 3.1.1.5), encoded by BN3004_RS04370 or BN3004_RS06470.
- 1-Acyl-sn-glycero-3-phosphoglycerol (n-C16:1) + H2O => Glycerophosphoglycerol + H+ + Hexadecenoate (n-C16:1) in the cytosol. Lysophospholipase L1 (2-acylglycerophosphoglycerol, n-C16:1) (EC 3.1.1.5), encoded by BN3004_RS04370 or BN3004_RS06470.
- 1-Acyl-sn-glycero-3-phosphoglycerol (n-C18:0) + H2O => Glycerophosphoglycerol + H+ + octadecanoate (n-C18:0) in the cytosol. Lysophospholipase L1 (2-acylglycerophosphoglycerol, n-C18:0) (EC 3.1.1.5), encoded by BN3004_RS06470 or BN3004_RS04370.
- 1-Acyl-sn-glycero-3-phosphoglycerol (n-C18:1) + H2O => Glycerophosphoglycerol + H+ + octadecenoate (n-C18:1) in the cytosol. Lysophospholipase L1 (2-acylglycerophosphoglycerol, n-C18:1) (EC 3.1.1.5), encoded by BN3004_RS04370 or BN3004_RS06470.
- 2-dodecanoyl-sn-glycerol 3-phosphate + H2O => laurate + Glycerol 3-phosphate + 2 H+ in the cytosol. Lysophospholipase L2 (2-acylglycerophosphotidate, n-C12:0) (EC 3.1.1.5), encoded by BN3004_RS06470 or BN3004_RS04370.
- 2-tetradecanoyl-sn-glycerol 3-phosphate + H2O => Glycerol 3-phosphate + 2 H+ + tetradecanoate (n-C14:0) in the cytosol. Lysophospholipase L2 (2-acylglycerophosphotidate, n-C14:0) (EC 3.1.1.5), encoded by BN3004_RS06470 or BN3004_RS04370.
- 2-tetradec-7-enoyl-sn-glycerol 3-phosphate + H2O => Glycerol 3-phosphate + 2 H+ + tetradecenoate (n-C14:1) in the cytosol. Lysophospholipase L2 (2-acylglycerophosphotidate, n-C14:1) (EC 3.1.1.5), encoded by BN3004_RS06470 or BN3004_RS04370.
- 2-hexadecanoyl-sn-glycerol 3-phosphate + H2O => Glycerol 3-phosphate + 2 H+ + Hexadecanoate (n-C16:0) in the cytosol. Lysophospholipase L2 (2-acylglycerophosphotidate, n-C16:0) (EC 3.1.1.5), encoded by BN3004_RS04370 or BN3004_RS06470.
- 2-hexadec-9-enoyl-sn-glycerol 3-phosphate + H2O => Glycerol 3-phosphate + 2 H+ + Hexadecenoate (n-C16:1) in the cytosol. Lysophospholipase L2 (2-acylglycerophosphotidate, n-C16:1) (EC 3.1.1.5), encoded by BN3004_RS06470 or BN3004_RS04370.
- 2-octadec-11-enoyl-sn-glycerol 3-phosphate + H2O => Glycerol 3-phosphate + 2 H+ + octadecenoate (n-C18:1) in the cytosol. Lysophospholipase L2 (2-acylglycerophosphotidate, n-C18:1) (EC 3.1.1.5), encoded by BN3004_RS04370 or BN3004_RS06470.
- 2-Acyl-sn-glycero-3-phosphoethanolamine (n-C12:0) + H2O => laurate + sn-Glycero-3-phosphoethanolamine + H+ in the cytosol. Lysophospholipase L2 (2-acylglycerophosphoethanolamine, n-C12:0) (EC 3.1.1.5), encoded by BN3004_RS04370 or BN3004_RS06470.
- 2-Acyl-sn-glycero-3-phosphoethanolamine (n-C14:0) + H2O => sn-Glycero-3-phosphoethanolamine + H+ + tetradecanoate (n-C14:0) in the cytosol. Lysophospholipase L2 (2-acylglycerophosphoethanolamine, n-C14:0) (EC 3.1.1.5), encoded by BN3004_RS06470 or BN3004_RS04370.
- 2-Acyl-sn-glycero-3-phosphoethanolamine (n-C14:1) + H2O => sn-Glycero-3-phosphoethanolamine + H+ + tetradecenoate (n-C14:1) in the cytosol. Lysophospholipase L2 (2-acylglycerophosphoethanolamine, n-C14:1) (EC 3.1.1.5), encoded by BN3004_RS04370 or BN3004_RS06470.
- 2-Acyl-sn-glycero-3-phosphoethanolamine (n-C16:0) + H2O => sn-Glycero-3-phosphoethanolamine + H+ + Hexadecanoate (n-C16:0) in the cytosol. Lysophospholipase L2 (2-acylglycerophosphoethanolamine, n-C16:0) (EC 3.1.1.5), encoded by BN3004_RS06470 or BN3004_RS04370.
- 2-Acyl-sn-glycero-3-phosphoethanolamine (n-C16:1) + H2O => sn-Glycero-3-phosphoethanolamine + H+ + Hexadecenoate (n-C16:1) in the cytosol. Lysophospholipase L2 (2-acylglycerophosphoethanolamine, n-C16:1) (EC 3.1.1.5), encoded by BN3004_RS04370 or BN3004_RS06470.
- 2-Acyl-sn-glycero-3-phosphoethanolamine (n-C18:0) + H2O => sn-Glycero-3-phosphoethanolamine + H+ + octadecanoate (n-C18:0) in the cytosol. Lysophospholipase L2 (2-acylglycerophosphoethanolamine, n-C18:0) (EC 3.1.1.5), encoded by BN3004_RS04370 or BN3004_RS06470.
- 2-Acyl-sn-glycero-3-phosphoethanolamine (n-C18:1) + H2O => sn-Glycero-3-phosphoethanolamine + H+ + octadecenoate (n-C18:1) in the cytosol. Lysophospholipase L2 (2-acylglycerophosphoethanolamine, n-C18:1) (EC 3.1.1.5), encoded by BN3004_RS04370 or BN3004_RS06470.
- 2-Acyl-sn-glycero-3-phosphoglycerol (n-C12:0) + H2O => laurate + Glycerophosphoglycerol + H+ in the cytosol. Lysophospholipase L2 (2-acylglycerophosphoglycerol, n-C12:0) (EC 3.1.1.5), encoded by BN3004_RS04370 or BN3004_RS06470.
- 2-Acyl-sn-glycero-3-phosphoglycerol (n-C14:0) + H2O => Glycerophosphoglycerol + H+ + tetradecanoate (n-C14:0) in the cytosol. Lysophospholipase L2 (2-acylglycerophosphoglycerol, n-C14:0) (EC 3.1.1.5), encoded by BN3004_RS04370 or BN3004_RS06470.
- 2-Acyl-sn-glycero-3-phosphoglycerol (n-C14:1) + H2O => Glycerophosphoglycerol + H+ + tetradecenoate (n-C14:1) in the cytosol. Lysophospholipase L2 (2-acylglycerophosphoglycerol, n-C14:1) (EC 3.1.1.5), encoded by BN3004_RS04370 or BN3004_RS06470.
- 2-Acyl-sn-glycero-3-phosphoglycerol (n-C16:0) + H2O => Glycerophosphoglycerol + H+ + Hexadecanoate (n-C16:0) in the cytosol. Lysophospholipase L2 (2-acylglycerophosphoglycerol, n-C16:0) (EC 3.1.1.5), encoded by BN3004_RS04370 or BN3004_RS06470.
- 2-Acyl-sn-glycero-3-phosphoglycerol (n-C16:1) + H2O => Glycerophosphoglycerol + H+ + Hexadecenoate (n-C16:1) in the cytosol. Lysophospholipase L2 (2-acylglycerophosphoglycerol, n-C16:1) (EC 3.1.1.5), encoded by BN3004_RS04370 or BN3004_RS06470.
- 2-Acyl-sn-glycero-3-phosphoglycerol (n-C18:0) + H2O => Glycerophosphoglycerol + H+ + octadecanoate (n-C18:0) in the cytosol. Lysophospholipase L2 (2-acylglycerophosphoglycerol, n-C18:0) (EC 3.1.1.5), encoded by BN3004_RS04370 or BN3004_RS06470.
- 2-Acyl-sn-glycero-3-phosphoglycerol (n-C18:1) + H2O => Glycerophosphoglycerol + H+ + octadecenoate (n-C18:1) in the cytosol. Lysophospholipase L2 (2-acylglycerophosphoglycerol, n-C18:1) (EC 3.1.1.5), encoded by BN3004_RS06470 or BN3004_RS04370.
- Acetoacetyl-ACP + CO2 + CoA => Acetyl-CoA + H+ + Malonyl-[acyl-carrier protein] in the cytosol. Malonyl-ACP synthase, no gene assigned.